AMP biosynthesis via salvage pathway in Ophiobolus disseminans

Class: Purine metabolism. Proteins placed by automatic annotation (unreviewed entries).

Sub-pathway: AMP from adenine
Step 1 of 1: adenine phosphoribosyltransferase (EC 2.4.2.7). Genes: CC86DRAFT_458475 (A0A6A6ZQJ4)
  AMP + diphosphate = 5-phospho-alpha-D-ribose 1-diphosphate + adenine [RHEA:16609]

Sub-pathway: AMP from adenosine
Step 1 of 1: adenosine kinase (EC 2.7.1.20). Genes: CC86DRAFT_347542 (A0A6A7A4M3)
  adenosine + ATP = AMP + ADP + H(+) [RHEA:20824]
